Organism: Erigeron canadensis
Source: MapMan bin assignment (PLAZA 5.0)

Genes assigned to this bin (1):
- ECA236G3568

MapMan bin: DNA damage response > DNA repair polymerase activities > DNA polymerase zeta heterodimer > catalytic subunit REV3
Identifier: 14.2.6.1
Parent bin: DNA damage response > DNA repair polymerase activities > DNA polymerase zeta heterodimer
